Pathway: Selenocompound metabolism - Nocardia vulneris
KEGG pathway nvu00450
Organism: Nocardia vulneris (Prokaryotes > Bacteria > Actinomycetota > Nocardia)
Genes are placed on KEGG's reference pathway by orthology. The organism may not use every step.
Only part of this genome's gene assignments is listed here.
Class: Metabolism > Metabolism of other amino acids

[Reactions]
  Selenate => Adenylyl selenate. ATP + Selenate <=> Diphosphate + Adenylyl selenate (R04929, EC 2.7.7.4). Catalysed by bifunctional enzyme CysN/CysC: cysC (V7968_25025); sulfate adenylyltransferase subunit 1: V7968_17260; sulfate adenylyltransferase subunit 2: cysD (V7968_17265), cysD (V7968_25030).
  Selenohomocysteine => L-Selenomethionine. Selenohomocysteine + 5-Methyltetrahydropteroyltri-L-glutamate <=> L-Selenomethionine + Tetrahydropteroyltri-L-glutamate (R09365, EC 2.1.1.13, 2.1.1.14). Catalysed by 5-methyltetrahydrofolate--homocysteine methyltransferase: metH (V7968_34695); 5-methyltetrahydropteroyltriglutamate--homocysteine methyltransferase: metE (V7968_04325), metE (V7968_39380).
  L-Selenomethionine => Selenomethionyl-tRNA(Met). ATP + L-Selenomethionine + tRNA(Met) <=> AMP + Diphosphate + Selenomethionyl-tRNA(Met) (R04773, EC 6.1.1.10). Catalysed by methionyl-tRNA synthetase: metG (V7968_02000).
